Organism: Asticcacaulis biprosthecium C19. Proteins placed by automatic annotation (unreviewed entries).

Member: thymidylate synthase (EC 2.1.1.45). Genes: thyA (ABI_16440, F4QJU6)
  dUMP + (6R)-5,10-methylene-5,6,7,8-tetrahydrofolate = 7,8-dihydrofolate + dTMP [RHEA:12104]

Pathway: dTTP biosynthesis (pyrimidine metabolism) in Asticcacaulis biprosthecium C19.
